Organism: Acer truncatum
Source: MapMan bin assignment (PLAZA 5.0)

Genes assigned to this bin (5):
Atru.chr13.1888, Atru.chr4.397, Atru.chr6.1440, Atru.chr6.929, Atru.chr6.930

MapMan bin: External stimuli response > pathogen > pattern-triggered immunity (PTI) network > bacterial elicitor response > FLS2-BAK1 flagellin receptor complex > co-receptor kinase component (BAK1)
Identifier: 26.9.1.1.1.2
Parent bin: External stimuli response > pathogen > pattern-triggered immunity (PTI) network > bacterial elicitor response > FLS2-BAK1 flagellin receptor complex
